Organism: Oryza sativa ssp. indica
Source: MapMan bin assignment (PLAZA 5.0)

Genes assigned to this bin (4):
OsR498G0713792700.01, OsR498G0306495200.01, OsR498G0305955800.01, OsR498G0510717000.01

MapMan bin: Lipid metabolism > fatty acid biosynthesis > mitochondrial fatty acid synthase (mtFAS) system > acyl carrier protein (mtACP)
Identifier: 5.1.5.1
Parent bin: Lipid metabolism > fatty acid biosynthesis > mitochondrial fatty acid synthase (mtFAS) system
